Organism: Natrarchaeobius oligotrophus. Proteins placed by automatic annotation (unreviewed entries).

Member: geranylgeranylglycerol-phosphate geranylgeranyltransferase (EC 2.5.1.42). Genes: EA472_00835 (A0A3N6MJE8)
  sn-3-O-(geranylgeranyl)glycerol 1-phosphate + (2E,6E,10E)-geranylgeranyl diphosphate = 2,3-bis-O-(geranylgeranyl)-sn-glycerol 1-phosphate + diphosphate [RHEA:18109]
Member: sn-glycerol-1-phosphate dehydrogenase (EC 1.1.1.261). Genes: egsA (EA472_17035, A0A3N6M553)
  sn-glycerol 1-phosphate + NAD(+) = dihydroxyacetone phosphate + NADH + H(+) [RHEA:21412]
  sn-glycerol 1-phosphate + NADP(+) = dihydroxyacetone phosphate + NADPH + H(+) [RHEA:21416]
Member: phosphoglycerol geranylgeranyltransferase (EC 2.5.1.41). Genes: EA472_08055 (A0A3N6N1G8), EA472_01120 (A0A3N6N5T0)
  sn-glycerol 1-phosphate + (2E,6E,10E)-geranylgeranyl diphosphate = sn-3-O-(geranylgeranyl)glycerol 1-phosphate + diphosphate [RHEA:23404]
Member: CDP-2,3-bis-(O-geranylgeranyl)-sn-glycerol synthase (EC 2.7.7.67). Genes: carS (EA472_06035, A0A3N6MKG3)
  2,3-bis-O-(geranylgeranyl)-sn-glycerol 1-phosphate + CTP + H(+) = CDP-2,3-bis-O-(geranylgeranyl)-sn-glycerol + diphosphate [RHEA:25690]

Pathway: glycerophospholipid metabolism (membrane lipid metabolism) in Natrarchaeobius oligotrophus.
